A KEGG organism pathway
Organism: Knoellia sp. S7-12 (Prokaryotes > Bacteria > Actinomycetota > Knoellia)
Projected from a reference pathway through KEGG orthologs, so not all of it need apply to this organism.
Only part of this genome's gene assignments is listed here.

Genes:
V6K52_15990: family 20 glycosylhydrolase [K12373; EC 3.2.1.52]

The pathway described above: Other glycan degradation - Knoellia sp. S7-12
KEGG pathway kno00511
Class: Metabolism > Glycan biosynthesis and metabolism
